Protein homeostasis > autophagy > phagophore expansion > ATG12-ATG5-ATG16 conjugation system
Sequoiadendron giganteum, MapMan bin assignment (PLAZA 5.0)

Identifier: 19.3.3.3
Parent bin: Protein homeostasis > autophagy > phagophore expansion
Child terms with annotated genes: Protein homeostasis > autophagy > phagophore expansion > ATG12-ATG5-ATG16 conjugation system > regulatory factor (ATG5) (1); Protein homeostasis > autophagy > phagophore expansion > ATG12-ATG5-ATG16 conjugation system > regulatory factor (ATG16) (1)

Protein homeostasis > autophagy > phagophore expansion > ATG12-ATG5-ATG16 conjugation system > regulatory factor (ATG5) (1):
SEGI_25199

Protein homeostasis > autophagy > phagophore expansion > ATG12-ATG5-ATG16 conjugation system > regulatory factor (ATG16) (1):
SEGI_39654
